Organism: Fructobacillus durionis. Proteins placed by automatic annotation (unreviewed entries).

Member: acyl phosphate:glycerol-3-phosphate acyltransferase (EC 2.3.1.275). Genes: plsY (SAMN05660453_0589, A0A1I1EWM4)
  an acyl phosphate + sn-glycerol 3-phosphate = a 1-acyl-sn-glycero-3-phosphate + phosphate [RHEA:34075]
Member: phosphate acyltransferase (EC 2.3.1.274). Genes: plsX (SAMN05660453_0171, A0A1I1E2X4)
  a fatty acyl-[ACP] + phosphate = an acyl phosphate + holo-[ACP] [RHEA:42292]

Pathway: phospholipid metabolism (lipid metabolism) in Fructobacillus durionis.
